# Citrate cycle (TCA cycle) - Cercocebus atys (sooty mangabey)
KEGG pathway caty00020
Organism: Cercocebus atys (sooty mangabey) (Eukaryotes > Animals > Mammals > Primates)
Genes are placed on KEGG's reference pathway by orthology. The organism may not use every step.
Class: Metabolism > Carbohydrate metabolism

Citrate cycle (TCA cycle, Krebs cycle) (module M00009, complete in this genome)
(1) Acetyl-CoA + Oxaloacetate <=> Citrate. Citrate + CoA <=> Acetyl-CoA + H2O + Oxaloacetate (R00351, EC 2.3.3.1). Catalysed by citrate synthase: CS (105587301).
(2) Citrate <=> Isocitrate. Citrate <=> cis-Aconitate + H2O (R01325, EC 4.2.1.3). Catalysed by aconitate hydratase: ACO2 (105572378), ACO1 (105590098). Then: Isocitrate <=> cis-Aconitate + H2O (R01900, EC 4.2.1.3). Catalysed by aconitate hydratase: ACO2, ACO1. Alternatively: Citrate <=> Isocitrate (R01324, EC 4.2.1.3). Catalysed by aconitate hydratase: ACO2, ACO1.
(3) Isocitrate => 2-Oxoglutarate. Isocitrate + NADP+ <=> Oxalosuccinate + NADPH + H+ (R01899, EC 1.1.1.42). Catalysed by isocitrate dehydrogenase: 105572702, IDH1 (105580120), IDH2 (105592390). Then: Oxalosuccinate <=> 2-Oxoglutarate + CO2 (R00268, EC 1.1.1.42). Catalysed by isocitrate dehydrogenase: 105572702, IDH1, IDH2. Alternatively: Isocitrate + NADP+ <=> 2-Oxoglutarate + CO2 + NADPH + H+ (R00267, EC 1.1.1.42). Catalysed by isocitrate dehydrogenase: 105572702, IDH1, IDH2. Alternatively: Isocitrate + NAD+ <=> 2-Oxoglutarate + CO2 + NADH + H+ (R00709, EC 1.1.1.41). Catalysed by isocitrate dehydrogenase (NAD+): IDH3A (105571940), IDH3B (105582164), 105593624, IDH3G (105598727).
(4) 2-Oxoglutarate + Enzyme N6-(lipoyl)lysine => [Dihydrolipoyllysine-residue succinyltransferase] S-succinyldihydrolipoyllysine. 2-Oxoglutarate + Thiamin diphosphate <=> 3-Carboxy-1-hydroxypropyl-ThPP + CO2 (R00621, EC 1.2.4.2). Catalysed by 2-oxoglutarate dehydrogenase E1 component: OGDHL (105591451), OGDH (105596902). Then: 3-Carboxy-1-hydroxypropyl-ThPP + Enzyme N6-(lipoyl)lysine <=> [Dihydrolipoyllysine-residue succinyltransferase] S-succinyldihydrolipoyllysine + Thiamin diphosphate (R03316, EC 1.2.4.2). Catalysed by 2-oxoglutarate dehydrogenase E1 component: OGDHL, OGDH. Alternatively: 2-Oxoglutarate + Enzyme N6-(lipoyl)lysine <=> [Dihydrolipoyllysine-residue succinyltransferase] S-succinyldihydrolipoyllysine + CO2 (R01700, EC 1.2.4.2). Catalysed by 2-oxoglutarate dehydrogenase E1 component: OGDHL, OGDH.
(5) [Dihydrolipoyllysine-residue succinyltransferase] S-succinyldihydrolipoyllysine <=> Succinyl-CoA + Enzyme N6-(dihydrolipoyl)lysine. Succinyl-CoA + Enzyme N6-(dihydrolipoyl)lysine <=> CoA + [Dihydrolipoyllysine-residue succinyltransferase] S-succinyldihydrolipoyllysine (R02570, EC 2.3.1.61). Catalysed by 2-oxoglutarate dehydrogenase E2 component (dihydrolipoamide succinyltransferase): DLST (105590858).
(6) Enzyme N6-(dihydrolipoyl)lysine <=> Enzyme N6-(lipoyl)lysine. Enzyme N6-(dihydrolipoyl)lysine + NAD+ <=> Enzyme N6-(lipoyl)lysine + NADH + H+ (R07618, EC 1.8.1.4). Catalysed by dihydrolipoyl dehydrogenase: DLD (105583131).
(7) Succinyl-CoA <=> Succinate. GTP + Succinate + CoA <=> GDP + Orthophosphate + Succinyl-CoA (R00432, EC 6.2.1.4). Catalysed by succinyl-CoA synthetase alpha subunit: SUCLG1 (105587634); succinyl-CoA synthetase beta subunit: SUCLG2 (105585667), SUCLA2 (105587770). Alternatively: ITP + Succinate + CoA <=> IDP + Orthophosphate + Succinyl-CoA (R00727, EC 6.2.1.4). Catalysed by succinyl-CoA synthetase alpha subunit: SUCLG1; succinyl-CoA synthetase beta subunit: SUCLG2, SUCLA2.
(8) Succinate <=> Fumarate. Quinone + Succinate <=> Hydroquinone + Fumarate (R02164, EC 1.3.5.1). Catalysed by succinate dehydrogenase (ubiquinone) flavoprotein subunit: SDHA (105576147), 105600716; succinate dehydrogenase (ubiquinone) iron-sulfur subunit: 105576571, SDHB (105597674); succinate dehydrogenase (ubiquinone) cytochrome b560 subunit: SDHC (105589241); succinate dehydrogenase (ubiquinone) membrane anchor subunit: SDHD (105588694).
(9) Fumarate <=> (S)-Malate. (S)-Malate <=> Fumarate + H2O (R01082, EC 4.2.1.2). Catalysed by fumarate hydratase, class II: FH (105574927).
(10) (S)-Malate <=> Oxaloacetate. (S)-Malate + NAD+ <=> Oxaloacetate + NADH + H+ (R00342, EC 1.1.1.37). Catalysed by malate dehydrogenase: MDH1 (105576458); malate dehydrogenase: MDH2 (105593377).

Pyruvate oxidation, pyruvate => acetyl-CoA (module M00307, complete in this genome)
(1) Pyruvate + Thiamin diphosphate => 2-(alpha-Hydroxyethyl)thiamine diphosphate. Pyruvate + Thiamin diphosphate <=> 2-(alpha-Hydroxyethyl)thiamine diphosphate + CO2 (R00014, EC 1.2.4.1). Catalysed by pyruvate dehydrogenase E1 component subunit alpha: PDHA2 (105572362), PDHA1 (105574645); pyruvate dehydrogenase E1 component subunit beta: PDHB (105585628).
(2) 2-(alpha-Hydroxyethyl)thiamine diphosphate + Enzyme N6-(lipoyl)lysine <=> [Dihydrolipoyllysine-residue acetyltransferase] S-acetyldihydrolipoyllysine + Thiamin diphosphate (R03270, EC 1.2.4.1). Catalysed by pyruvate dehydrogenase E1 component subunit alpha: PDHA2, PDHA1; pyruvate dehydrogenase E1 component subunit beta: PDHB.
(3) [Dihydrolipoyllysine-residue acetyltransferase] S-acetyldihydrolipoyllysine <=> Acetyl-CoA + Enzyme N6-(dihydrolipoyl)lysine. Acetyl-CoA + Enzyme N6-(dihydrolipoyl)lysine <=> CoA + [Dihydrolipoyllysine-residue acetyltransferase] S-acetyldihydrolipoyllysine (R02569, EC 2.3.1.12). Catalysed by pyruvate dehydrogenase E2 component (dihydrolipoyllysine-residue acetyltransferase): DLAT (105588689).
- Alternative to steps 1-3: Pyruvate => Acetyl-CoA. Pyruvate + CoA + NAD+ <=> Acetyl-CoA + CO2 + NADH + H+ (R00209, EC 1.2.1.104). Catalysed by pyruvate dehydrogenase E1 component subunit alpha: PDHA2, PDHA1; pyruvate dehydrogenase E1 component subunit beta: PDHB; dihydrolipoyl dehydrogenase: DLD; pyruvate dehydrogenase E2 component (dihydrolipoyllysine-residue acetyltransferase): DLAT.
(4) Enzyme N6-(dihydrolipoyl)lysine <=> Enzyme N6-(lipoyl)lysine. Reaction R07618 (DLD), as in step 6 of module M00009.

Further reactions
- Acetyl-CoA + Oxaloacetate <=> Citrate. ATP + Citrate + CoA <=> ADP + Orthophosphate + Acetyl-CoA + Oxaloacetate (R00352, EC 2.3.3.8). Catalysed by ATP citrate (pro-S)-lyase: ACLY (105579653).
- Oxaloacetate => Phosphoenolpyruvate. GTP + Oxaloacetate <=> GDP + Phosphoenolpyruvate + CO2 (R00431, EC 4.1.1.32). Catalysed by phosphoenolpyruvate carboxykinase (GTP): PCK1 (105585335), PCK2 (105600256).
- Oxaloacetate => Phosphoenolpyruvate. ITP + Oxaloacetate <=> IDP + Phosphoenolpyruvate + CO2 (R00726, EC 4.1.1.32). Catalysed by phosphoenolpyruvate carboxykinase (GTP): PCK1, PCK2.
- Pyruvate => Oxaloacetate. ATP + Pyruvate + HCO3- <=> ADP + Orthophosphate + Oxaloacetate (R00344, EC 6.4.1.1). Catalysed by pyruvate carboxylase: PC (105577372).

Modules complete in this genome
- Citrate cycle, first carbon oxidation, oxaloacetate => 2-oxoglutarate (M00010)
- Citrate cycle, second carbon oxidation, 2-oxoglutarate => oxaloacetate (M00011)
- Gluconeogenesis, oxaloacetate => fructose-6P (M00003)
- Citrate cycle (TCA cycle, Krebs cycle) (M00009)
- Pyruvate oxidation, pyruvate => acetyl-CoA (M00307)
